Organism: Mumia ZJ1417, genome GCF_014127285.1 (Actinomycetota); 8 of 13 orthologous groups of one pathway present.

- PanB, Ketopantoate hydroxymethyltransferase (COG0413; EC 2.1.2.11): H4N58_RS07240 (WP_167251925.1, 298 aa)
  (6R)-5,10-methylene-5,6,7,8-tetrahydrofolate + 3-methyl-2-oxobutanoate + H2O = 2-dehydropantoate + (6S)-5,6,7,8-tetrahydrofolate
- PanD, Aspartate 1-decarboxylase (COG0853; EC 4.1.1.11): H4N58_RS17525 (WP_167006182.1, 141 aa)
  L-aspartate + H(+) = beta-alanine + CO2
- GadA, Aspartate 1-decarboxylase (COG0076; EC 4.1.1.11): H4N58_RS03065 (WP_167001482.1, 459 aa), H4N58_RS09685 (WP_167251056.1, 495 aa), H4N58_RS11325 (WP_167250682.1, 479 aa), H4N58_RS14355 (WP_167004270.1, 468 aa), H4N58_RS14820 (WP_167249978.1, 456 aa)
  L-aspartate + H(+) = beta-alanine + CO2
- PanC, Pantothenate synthetase (pantoate--beta-alanine ligase, AMP-forming) (COG0414; EC 6.3.2.1): H4N58_RS17530 (WP_167251485.1, 288 aa)
  (R)-pantoate + beta-alanine + ATP = (R)-pantothenate + AMP + diphosphate + H(+)
- CoaA, Pantothenate kinase (COG1072; EC 2.7.1.33): H4N58_RS16350 (WP_167007109.1, 322 aa), H4N58_RS18270 (WP_243845138.1, 209 aa)
  (R)-pantothenate + ATP = (R)-4'-phosphopantothenate + ADP + H(+)
- CoaBC, Phosphopantothenoylcysteine synthetase (COG0452; EC 4.1.1.36;EC 6.3.2.5): H4N58_RS09140 (WP_167251785.1, 406 aa)
  N-[(R)-4-phosphopantothenoyl]-L-cysteine + H(+) = (R)-4'-phosphopantetheine + CO2; (R)-4'-phosphopantothenate + L-cysteine + CTP = N-[(R)-4-phosphopantothenoyl]-L-cysteine + CMP + diphosphate + H(+)
- CoaD, Phosphopantetheine adenylyltransferase (COG0669; EC 2.7.7.3): H4N58_RS07035 (WP_167008010.1, 158 aa)
  (R)-4'-phosphopantetheine + ATP + H(+) = 3'-dephospho-CoA + diphosphate
- CoaE, Dephospho-CoA kinase (COG0237; EC 2.7.1.24): H4N58_RS08210 (WP_167251867.1, 203 aa)
  3'-dephospho-CoA + ATP = ADP + CoA + H(+)
Not found in this genome: PanE (COG1893), aPPS (COG1701), PanK (COG5146), PoK (COG1829), CAB4 (COG1019)

Pathway or system: Pantothenate/CoA biosynthesis.
